Organism: Jeotgalibacillus campisalis. Proteins placed by automatic annotation (unreviewed entries).

Sub-pathway: D-ribose 5-phosphate from D-ribulose 5-phosphate (non-oxidative stage)
Step 1 of 1: ribose-5-phosphate isomerase (EC 5.3.1.6). Genes: rpiA (KR50_08120, A0A0C2W2T4)
  aldehydo-D-ribose 5-phosphate = D-ribulose 5-phosphate [RHEA:14657]

Sub-pathway: D-glyceraldehyde 3-phosphate and beta-D-fructose 6-phosphate from D-ribose 5-phosphate and D-xylulose 5-phosphate (non-oxidative stage)
Step 2 of 3: transaldolase (EC 2.2.1.2). Genes: tal (KR50_00070, A0A0C2W9G6)
  D-sedoheptulose 7-phosphate + D-glyceraldehyde 3-phosphate = D-erythrose 4-phosphate + beta-D-fructose 6-phosphate [RHEA:17053]

Sub-pathway: D-ribulose 5-phosphate from D-glucose 6-phosphate (oxidative stage)
Step 1 of 3: glucose-6-phosphate dehydrogenase (NADP(+)) (EC 1.1.1.49); glucose-6-phosphate dehydrogenase [NAD(P)(+)] (EC 1.1.1.363). Genes: zwf (KR50_25780, A0A0C2VPG6)
  D-glucose 6-phosphate + NADP(+) = 6-phospho-D-glucono-1,5-lactone + NADPH + H(+) [RHEA:15841]
Step 3 of 3: phosphogluconate dehydrogenase (NADP(+)-dependent, decarboxylating) (EC 1.1.1.44). Genes: KR50_25800 (A0A0C2R6N0)
  6-phospho-D-gluconate + NADP(+) = D-ribulose 5-phosphate + CO2 + NADPH [RHEA:10116]

Pathway: pentose phosphate pathway (carbohydrate degradation) in Jeotgalibacillus campisalis.
